Organism: Paenibacillus paeoniae. Proteins placed by automatic annotation (unreviewed entries).

Sub-pathway: prephenate from chorismate
Step 1 of 1: chorismate mutase (EC 5.4.99.5). Genes: aroH (DX130_09670, A0A371PM48)
  chorismate = prephenate [RHEA:13897]

Pathway: prephenate biosynthesis (metabolic intermediate biosynthesis) in Paenibacillus paeoniae.
